Polypeptide chain elongation in Streptomyces arboris

Class: Protein biosynthesis. Proteins placed by automatic annotation (unreviewed entries).

Other members. Genes: efp (F5983_20075, A0A5N5EKM9)
